Chlorophyll a biosynthesis II

Organism: Fraxinus excelsior (European ash)
Source: Plant Reactome R-FEX-1119605; GO: chlorophyll biosynthetic process (GO:0015995)

Inferred computationally, by protein orthology, from the curated rice pathway; names of forms and residue numbers follow that pathway's proteins.

Parent pathway: Cofactor biosyntheses

Steps in order:

1. geranylgeranyl-chlorophyll a+NADPH->dihydrogeranylgeranyl-chlorophyll a+NADP+
geranylgeranyl-chlorophyll a + NADPH -> dihydrogeranylgeranyl-chlorophyll a + NADP+
Takes place in: plastid stroma
Catalyst: Homologues of geranylgeranyl reductase (LOC_OS02G51080.1)
Where:
  Homologues of geranylgeranyl reductase (LOC_OS02G51080.1) = any of FRAEX38873_v2_000377550, FRAEX38873_v2_000008900
Followed by: step 2

2. dihydrogeranylgeranyl-chlorophyll a+NADPH->tetrahydrogeranylgeranyl-chlorophyll a+NADP+
dihydrogeranylgeranyl-chlorophyll a + NADPH -> tetrahydrogeranylgeranyl-chlorophyll a + NADP+
Takes place in: plastid stroma
Catalyst: Homologues of geranylgeranyl reductase (LOC_OS02G51080.1)
Followed by: step 3

3. tetrahydrogeranylgeranyl-chlorophyll a+NADPH->chlorophyll a+NADP+
tetrahydrogeranylgeranyl-chlorophyll a + NADPH -> chlorophyll a + NADP+
Takes place in: plastid stroma
Catalyst: Homologues of geranylgeranyl reductase (LOC_OS02G51080.1)

Members (2): FRAEX38873_v2_000008900, FRAEX38873_v2_000377550